One subsystem of EMBL GEMs Paucisalibacillus globulus DSM 18846, a genome-scale metabolic model of Paucisalibacillus globulus DSM 18846: 6 reactions and 6 genes.
The model file names no subsystems; reactions are grouped by the subsystem or pathway that their identifiers have in BiGG, VMH, KEGG or MetaCyc, so a group may be only a fragment of its pathway.

reaction | equation | compartment | EC | gene rule | PMID
Methylglyoxal synthase | Dihydroxyacetone phosphate => Methylglyoxal + Phosphate | cytosol | 4.2.3.3 | WP_026906540.1 or WP_026908112.1 (can also be spontaneous) | -
Aldose reductase (methylglyoxal) | H+ + Methylglyoxal + NADPH => Acetol + NADP+ | cytosol | 1.1.1.- | WP_026908642.1 | -
D-Lactaldehyde:NAD+ 1-oxidoreductase | H+ + Methylglyoxal + NADH => D-Lactaldehyde + NAD+ | cytosol | 1.1.1.79 | WP_026906765.1 | -
L-Lactaldehyde:NADP+ 1-oxidoreductase | H+ + Methylglyoxal + NADPH => L-Lactaldehyde + NADP+ | cytosol | 1.2.1.49 | - | -
Lactoylglutathione lyase | Reduced glutathione + Methylglyoxal => (R)-S-Lactoylglutathione | cytosol | 4.4.1.5 | WP_026907132.1 | -
Hydroxyacylglutathione hydrolase | H2O + (R)-S-Lactoylglutathione => Reduced glutathione + H+ + D-Lactate | cytosol | 3.1.2.6 | WP_026906692.1 | -

Genes: WP_026908642.1, WP_026906692.1, WP_026906765.1, WP_026907132.1, WP_026906540.1, WP_026908112.1

Subsystem: Methylglyoxal Metabolism